Organism: Oryza sativa Kitaake
Source: MapMan bin assignment (PLAZA 5.0)

Genes assigned to this bin (1):
- OsKitaake12g222000

MapMan bin: Phytohormone action > signalling peptides > NCRP (non-cysteine-rich-peptide) category > PIP/PIPL-peptide activity > PIP/PIPL peptide receptor (RLK7)
Identifier: 11.10.1.1.2
Parent bin: Phytohormone action > signalling peptides > NCRP (non-cysteine-rich-peptide) category > PIP/PIPL-peptide activity
